Target: Igkv5-48
Organism: Mus musculus (translated from human by orthology)
Evidence: text mining, prediction, high-throughput screens or automatic expansion of pathway diagrams; not curated as such by hand
Identifier: P01642
Protein name: Immunoglobulin kappa variable 5-48 (Fragment)

Text-mined or predicted regulation:
1. Nfe2l2 (Nuclear factor erythroid 2-related factor 2) induces transcription of Igkv5-48 [ExTRI; PMID 16243960]
2. Transcription factors without a cited paper, each regulates transcription of Igkv5-48: Ctcf [PAZAR, DoRothEA confidence D]